Lipid metabolism > lipid degradation > fatty acid degradation > core beta-oxidation > multifunctional enzyme (MFP)
Carica papaya, MapMan bin assignment (PLAZA 5.0)

Identifier: 5.7.3.2.2
Parent bin: Lipid metabolism > lipid degradation > fatty acid degradation > core beta-oxidation

Genes assigned to this bin (1):
- Cpa.g.sc16.196
